Rhesus glycoproteins mediate ammonium transport

Organism: Bos taurus
Source: Reactome R-BTA-444411; GO: ammonium transmembrane transport (GO:0072488)

Inferred computationally, by protein orthology, from the curated human pathway; names of forms and residue numbers follow that pathway's proteins.

PMID: 12920597, 17106214

Part of: Miscellaneous transport and binding events

Steps (the source gives no order):

(1) RHAG transports NH4+ from cytosol to extracellular region (red blood cells)
Equation: NH4+ [cytosol] => NH4+ [extracellular region]
Enzyme or catalyst: RHAG [plasma membrane], ammonium channel activity
PMID: 11062476, 11861637, 9454778

(2) RhBG mediates ammonium influx into kidney collecting duct cells
Equation: NH4+ [extracellular region] + H+ [cytosol] => H+ [extracellular region] + NH4+ [cytosol]
Enzyme or catalyst: RHBG [plasma membrane], ammonium channel activity
PMID: 11024028, 15284342

(3) RhCG mediates ammonium influx into kidney collecting duct cells
Equation: NH4+ [extracellular region] + H+ [cytosol] => H+ [extracellular region] + NH4+ [cytosol]
Enzyme or catalyst: RHCG [plasma membrane], ammonium channel activity
PMID: 10852913, 11062476

(4) RhCG mediates ammonium efflux out of kidney collecting duct cells
Equation: H+ [extracellular region] + NH4+ [cytosol] => NH4+ [extracellular region] + H+ [cytosol]
Enzyme or catalyst: RHCG [plasma membrane], ammonium channel activity
PMID: 10852913, 11062476

(5) RhBG mediates ammonium effflux out of kidney collecting duct cells
Equation: H+ [extracellular region] + NH4+ [cytosol] => NH4+ [extracellular region] + H+ [cytosol]
Enzyme or catalyst: RHBG [plasma membrane], ammonium channel activity
PMID: 11024028, 15284342

Members (3): RHAG, RHBG, RHCG